L-methionine biosynthesis via de novo pathway in Glareola pratincola

Class: Amino-acid biosynthesis. Proteins placed by automatic annotation (unreviewed entries).

Sub-pathway: L-methionine from L-homocysteine (MetH route)
Step 1 of 1: methionine synthase (EC 2.1.1.13). Genes: Mtr_0 (GLAPRA_R11669, A0A7L4LR07)
  (6S)-5-methyl-5,6,7,8-tetrahydrofolate + L-homocysteine = (6S)-5,6,7,8-tetrahydrofolate + L-methionine [RHEA:11172]

Not placed at a step:
Other members. Genes: Bhmt (GLAPRA_R06871, A0A7L4M6V8)
